Bacterial cellulose biosynthesis in Kluyvera genomosp. 3

Class: Glycan metabolism. Proteins placed by automatic annotation (unreviewed entries).

Member: cellulose synthase (UDP-forming) (EC 2.4.1.12). Genes: bcsA (GY169_01625, A0A248KFM5)
  [(1->4)-beta-D-glucosyl](n) + UDP-alpha-D-glucose = [(1->4)-beta-D-glucosyl](n+1) + UDP + H(+) [RHEA:19929]
Member: diguanylate cyclase (EC 2.7.7.65). Genes: yedQ (GY169_08880, A0A6G9RRS0)
  2 GTP = 3',3'-c-di-GMP + 2 diphosphate [RHEA:24898]
Other members. Genes: bcsC (GY169_01640, A0A6G9RGZ8), bcsB (GY169_01630, A0A6G9RIG6)
